Citric Acid Cycle in Thiomicrospira pelophila DSM 1534
Subsystem of EMBL GEMs Thiomicrospira pelophila DSM 1534, a genome-scale metabolic model of Thiomicrospira pelophila DSM 1534. It holds 8 reactions and 6 genes.
The model file names no subsystems; reactions are grouped by the subsystem or pathway that their identifiers have in BiGG, VMH, KEGG or MetaCyc, so a group may be only a fragment of its pathway.

1. Citrate synthase (CS), EC 2.3.3.3
   Acetyl-CoA + H2O + Oxaloacetate => Citrate + CoA + H+  (cytosol)
   Genes: WP_029935991.1

2. Aconitase (ACONT), EC 4.2.1.3
   Citrate <=> Isocitrate  (cytosol)
   Genes: WP_029934495.1

3. Aconitase (half-reaction B, Isocitrate hydro-lyase) (ACONTb), EC 4.2.1.3
   Cis-Aconitate + H2O <=> Isocitrate  (cytosol)
   Genes: WP_029934495.1

4. Isocitrate dehydrogenase (NADP) (ICDHyr), EC 1.1.1.42
   Isocitrate + NADP+ <=> 2-Oxoglutarate + CO2 + NADPH  (cytosol)
   Genes: WP_029933577.1

5. Ferredoxin oxidoreductase (OOR2)
   2-Oxoglutarate + CoA + Ferredoxin (oxidized form 4:2) => CO2 + H+ + Succinyl-CoA + Ferredoxin (reduced form 4:2)  (cytosol)

6. Succinyl-CoA synthetase (ADP-forming) (SUCOAS), EC 6.2.1.5
   ATP + CoA + Succinate <=> ADP + Phosphate + Succinyl-CoA  (cytosol)
   Genes: WP_029934506.1 and WP_029934508.1

7. Aconitase (half-reaction A, Citrate hydro-lyase) (ACONTa), EC 4.2.1.3
   Citrate <=> Cis-Aconitate + H2O  (cytosol)
   Genes: WP_029934495.1

8. Fumarase (FUM), EC 4.2.1.2
   Fumarate + H2O <=> L-Malate  (cytosol)
   Genes: WP_029934333.1

Genes: WP_029934495.1, WP_029935991.1, WP_029934333.1, WP_029933577.1, WP_029934506.1, WP_029934508.1